# Lysine degradation - Falco peregrinus (peregrine falcon)
KEGG pathway fpg00310
Organism: Falco peregrinus (peregrine falcon) (Eukaryotes > Animals > Birds > Falconiformes)
The steps and any description are KEGG's general ones. This genome's genes are matched to them by orthology.
Class: Metabolism > Amino acid metabolism

Lysine degradation, lysine => saccharopine => acetoacetyl-CoA (module M00032, complete in this genome)
Step 1: L-Lysine => N6-(L-1,3-Dicarboxypropyl)-L-lysine. N6-(L-1,3-Dicarboxypropyl)-L-lysine + NADP+ + H2O <=> L-Lysine + 2-Oxoglutarate + NADPH + H+ (R00716, EC 1.5.1.8). Catalysed by alpha-aminoadipic semialdehyde synthase: AASS (101923487).
Step 2: N6-(L-1,3-Dicarboxypropyl)-L-lysine <=> L-2-Aminoadipate 6-semialdehyde. N6-(L-1,3-Dicarboxypropyl)-L-lysine + NAD+ + H2O <=> L-Glutamate + L-2-Aminoadipate 6-semialdehyde + NADH + H+ (R02313, EC 1.5.1.9). Catalysed by alpha-aminoadipic semialdehyde synthase: AASS.
Step 3: L-2-Aminoadipate 6-semialdehyde => L-2-Aminoadipate. L-2-Aminoadipate 6-semialdehyde + NAD+ + H2O <=> L-2-Aminoadipate + NADH + H+ (R03102, EC 1.2.1.31). Catalysed by aldehyde dehydrogenase family 7 member A1: ALDH7A1 (101917601). Alternatively: L-2-Aminoadipate 6-semialdehyde + NADP+ + H2O <=> L-2-Aminoadipate + NADPH + H+ (R03103, EC 1.2.1.31). Catalysed by aldehyde dehydrogenase family 7 member A1: ALDH7A1.
Step 4: L-2-Aminoadipate <=> 2-Oxoadipate. L-2-Aminoadipate + 2-Oxoglutarate <=> 2-Oxoadipate + L-Glutamate (R01939, EC 2.6.1.39). Catalysed by kynurenine/2-aminoadipate aminotransferase: AADAT (101916601).
Step 5: 2-Oxoadipate + Enzyme N6-(lipoyl)lysine => [Dihydrolipoyllysine-residue succinyltransferase] S-glutaryldihydrolipoyllysine. 2-Oxoadipate + Enzyme N6-(lipoyl)lysine <=> [Dihydrolipoyllysine-residue succinyltransferase] S-glutaryldihydrolipoyllysine + CO2 (R01940, EC 1.2.4.-). Catalysed by 2-oxoadipate dehydrogenase E1 component: DHTKD1 (101914531). Alternatively: 2-Oxoadipate + Thiamin diphosphate <=> 4-Carboxy-1-hydroxybutyryl-ThPP + CO2 (R13166, EC 1.2.4.-). Catalysed by 2-oxoadipate dehydrogenase E1 component: DHTKD1. Then: 4-Carboxy-1-hydroxybutyryl-ThPP + Enzyme N6-(lipoyl)lysine <=> [Dihydrolipoyllysine-residue succinyltransferase] S-glutaryldihydrolipoyllysine + Thiamin diphosphate (R13167, EC 1.2.4.-). Catalysed by 2-oxoadipate dehydrogenase E1 component: DHTKD1.
Step 6: [Dihydrolipoyllysine-residue succinyltransferase] S-glutaryldihydrolipoyllysine => Glutaryl-CoA. Glutaryl-CoA + Enzyme N6-(dihydrolipoyl)lysine <=> CoA + [Dihydrolipoyllysine-residue succinyltransferase] S-glutaryldihydrolipoyllysine (R02571, EC 2.3.1.61). Catalysed by 2-oxoglutarate dehydrogenase E2 component (dihydrolipoamide succinyltransferase): DLST (101911950).
Alternative to steps 5-6: 2-Oxoadipate => Glutaryl-CoA. 2-Oxoadipate + CoA + NAD+ <=> Glutaryl-CoA + CO2 + NADH + H+ (R01933, EC 1.2.1.-). Catalysed by dihydrolipoyl dehydrogenase: DLD (101913453); 2-oxoglutarate dehydrogenase E2 component (dihydrolipoamide succinyltransferase): DLST; 2-oxoadipate dehydrogenase E1 component: DHTKD1.
Step 7: New starting compound: Enzyme N6-(dihydrolipoyl)lysine => Enzyme N6-(lipoyl)lysine. Enzyme N6-(dihydrolipoyl)lysine + NAD+ <=> Enzyme N6-(lipoyl)lysine + NADH + H+ (R07618, EC 1.8.1.4). Catalysed by dihydrolipoyl dehydrogenase: DLD.
Step 8: From the product of step 6: Glutaryl-CoA => Crotonoyl-CoA. Glutaryl-CoA + Electron-transferring flavoprotein <=> Crotonoyl-CoA + Reduced electron-transferring flavoprotein + CO2 (R02488, EC 1.3.8.6). Catalysed by glutaryl-CoA dehydrogenase: GCDH (106112397).
Step 9: Crotonoyl-CoA => (S)-3-Hydroxybutanoyl-CoA. (S)-3-Hydroxybutanoyl-CoA <=> Crotonoyl-CoA + H2O (R03026, EC 4.2.1.17). Catalysed by enoyl-CoA hydratase: ECHS1 (101911475); enoyl-CoA hydratase / 3-hydroxyacyl-CoA dehydrogenase / 3,2-trans-enoyl-CoA isomerase: EHHADH (101918474); enoyl-CoA hydratase / long-chain 3-hydroxyacyl-CoA dehydrogenase: HADHA (101918262).
Step 10: (S)-3-Hydroxybutanoyl-CoA <=> Acetoacetyl-CoA. (S)-3-Hydroxybutanoyl-CoA + NAD+ <=> Acetoacetyl-CoA + NADH + H+ (R01975, EC 1.1.1.35). Catalysed by 3-hydroxyacyl-CoA dehydrogenase: HADH (101918111); enoyl-CoA hydratase / 3-hydroxyacyl-CoA dehydrogenase / 3,2-trans-enoyl-CoA isomerase: EHHADH.

Further reactions
Acetoacetyl-CoA => Acetyl-CoA. 2 Acetyl-CoA <=> CoA + Acetoacetyl-CoA (R00238, EC 2.3.1.9). Catalysed by acetyl-CoA C-acetyltransferase: ACAT2 (101921712), ACAT1 (101924867).
L-Pipecolate => (S)-2,3,4,5-Tetrahydropyridine-2-carboxylate. L-Pipecolate + Oxygen <=> (S)-2,3,4,5-Tetrahydropyridine-2-carboxylate + Hydrogen peroxide (R02204, EC 1.5.3.7). Catalysed by sarcosine oxidase / L-pipecolate oxidase: PIPOX (101915411).
Protein lysine => Procollagen 5-hydroxy-L-lysine. Protein lysine + 2-Oxoglutarate + Oxygen <=> Procollagen 5-hydroxy-L-lysine + Succinate + CO2 (R03376, EC 1.14.11.4). Catalysed by procollagen-lysine,2-oxoglutarate 5-dioxygenase 1: PLOD1 (101912951); procollagen-lysine,2-oxoglutarate 5-dioxygenase 2: PLOD2 (101910585).
Procollagen 5-hydroxy-L-lysine => 5-(D-Galactosyloxy)-L-lysine-procollagen. UDP-alpha-D-galactose + Procollagen 5-hydroxy-L-lysine <=> UDP + 5-(D-Galactosyloxy)-L-lysine-procollagen (R03380, EC 2.4.1.50). Catalysed by collagen beta-1,O-galactosyltransferase: COLGALT1 (101911382), COLGALT2 (101921319).
L-Hydroxylysine => 5-Phosphooxy-L-lysine. GTP + L-Hydroxylysine <=> GDP + 5-Phosphooxy-L-lysine (R03378, EC 2.7.1.81). Catalysed by hydroxylysine kinase: HYKK (101924119).
5-Phosphooxy-L-lysine => L-2-Aminoadipate 6-semialdehyde. 5-Phosphooxy-L-lysine + H2O <=> L-2-Aminoadipate 6-semialdehyde + Ammonia + Orthophosphate (R10270, EC 4.2.3.134). Catalysed by 5-phosphonooxy-L-lysine phospho-lyase: PHYKPL (101922212).
Protein lysine => Protein N6-methyl-L-lysine. Protein lysine + S-Adenosyl-L-methionine <=> Protein N6-methyl-L-lysine + S-Adenosyl-L-homocysteine (R03875, EC 2.1.1.354, 2.1.1.355, 2.1.1.356, 2.1.1.357, 2.1.1.359, 2.1.1.360, 2.1.1.361, 2.1.1.364, 2.1.1.367, 2.1.1.370, 2.1.1.371, 2.1.1.60). Catalysed by [histone H3]-lysine9 N-methyltransferase (ecotropic virus integration site 1 protein): MECOM (101924233); [histone H3]-lysine4 N-trimethyltransferase ASH1L: ASH1L (101913546); [histone H3]-lysine4 N-trimethyltransferase MLL1: KMT2A (101922729); [histone H3]-lysine4 N-trimethyltransferase MLL3: KMT2C (101917176); [histone H3]-lysine4 N-trimethyltransferase MLL5: KMT2E (101919912); [histone H3]-lysine9 N-trimethyltransferase SUV39H: SUV39H2 (101912815); [histone H3]-lysine9 N-trimethyltransferase EHMT: EHMT1 (101916063); [histone H3]-lysine4 N-trimethyltransferase SETD1: SETD1B (101911864); [histone H3]-lysine36 N-trimethyltransferase: SETD2 (101913975); [histone H3]-lysine36 N-dimethyltransferase NSD2: NSD2 (101916059); [histone H3]-lysine4 N-dimethyltransferase / [histone H3]-lysine27 N-dimethyltransferase: NSD3 (101913589); [histone H3]-lysine4/36 N-trimethyltransferase SMYD: SMYD1 (101919056), SMYD3 (101919125), SMYD2 (101923412); [histone H3]-lysine79 N-trimethyltransferase: DOT1L (101911291); [histone H4]-lysine20 N-methyltransferase SETD8: KMT5A (101914736); [histone H3]-lysine27 N-trimethyltransferase EZH2: EZH2 (101911332); [histone H3]-lysine4 N-methyltransferase: SETD7 (101917301); [histone H3]-lysine9 N-trimethyltransferase PRDM2: PRDM2 (101914490), 106112052; [histone H3]-lysine36 N-dimethyltransferase SETMAR: 101920720; [histone H3]-lysine36 N-dimethyltransferase NSD1: NSD1 (101914789); [histone H3]-lysine27 N-trimethyltransferase EZH1: EZH1 (101915579); [histone H3]-lysine9 N-trimethyltransferase SETDB2: SETDB2 (101917763); calmodulin-lysine N-methyltransferase: CAMKMT (101917346); [histone H4]-lysine20 N-methyltransferase PRDM6: PRDM6 (101915352); [histone H3]-lysine9 N-methyltransferase: PRDM16 (101922605).
Protein N6-methyl-L-lysine => Protein N6,N6-dimethyl-L-lysine. S-Adenosyl-L-methionine + Protein N6-methyl-L-lysine <=> S-Adenosyl-L-homocysteine + Protein N6,N6-dimethyl-L-lysine (R04866, EC 2.1.1.354, 2.1.1.355, 2.1.1.356, 2.1.1.357, 2.1.1.359, 2.1.1.360, 2.1.1.362, 2.1.1.370, 2.1.1.371, 2.1.1.60). Catalysed by [histone H3]-lysine4 N-trimethyltransferase ASH1L: ASH1L; [histone H3]-lysine4 N-trimethyltransferase MLL1: KMT2A; [histone H3]-lysine4 N-trimethyltransferase MLL3: KMT2C; [histone H3]-lysine4 N-trimethyltransferase MLL5: KMT2E; [histone H3]-lysine9 N-trimethyltransferase SUV39H: SUV39H2; [histone H3]-lysine9 N-trimethyltransferase EHMT: EHMT1; [histone H3]-lysine4 N-trimethyltransferase SETD1: SETD1B; [histone H3]-lysine36 N-trimethyltransferase: SETD2; [histone H3]-lysine36 N-dimethyltransferase NSD2: NSD2; [histone H3]-lysine4 N-dimethyltransferase / [histone H3]-lysine27 N-dimethyltransferase: NSD3; [histone H3]-lysine4/36 N-trimethyltransferase SMYD: SMYD1, SMYD3, SMYD2; [histone H3]-lysine79 N-trimethyltransferase: DOT1L; [histone H4]-N-methyl-L-lysine20 N-methyltransferase: KMT5B (101921673); [histone H3]-lysine27 N-trimethyltransferase EZH2: EZH2; [histone H3]-lysine9 N-trimethyltransferase PRDM2: PRDM2, 106112052; [histone H3]-lysine36 N-dimethyltransferase SETMAR: 101920720; [histone H3]-lysine36 N-dimethyltransferase NSD1: NSD1; [histone H3]-lysine27 N-trimethyltransferase EZH1: EZH1; [histone H3]-lysine9 N-trimethyltransferase SETDB2: SETDB2; calmodulin-lysine N-methyltransferase: CAMKMT.
Protein N6,N6-dimethyl-L-lysine => Protein N6,N6,N6-trimethyl-L-lysine. S-Adenosyl-L-methionine + Protein N6,N6-dimethyl-L-lysine <=> S-Adenosyl-L-homocysteine + Protein N6,N6,N6-trimethyl-L-lysine (R04867, EC 2.1.1.354, 2.1.1.355, 2.1.1.356, 2.1.1.359, 2.1.1.360, 2.1.1.366, 2.1.1.60). Catalysed by [histone H3]-lysine4 N-trimethyltransferase ASH1L: ASH1L; [histone H3]-lysine4 N-trimethyltransferase MLL1: KMT2A; [histone H3]-lysine4 N-trimethyltransferase MLL3: KMT2C; [histone H3]-lysine4 N-trimethyltransferase MLL5: KMT2E; [histone H3]-lysine9 N-trimethyltransferase SUV39H: SUV39H2; [histone H3]-lysine9 N-trimethyltransferase EHMT: EHMT1; [histone H3]-N6,N6-dimethyl-lysine9 N-methyltransferase: SETDB1 (101912073); [histone H3]-lysine4 N-trimethyltransferase SETD1: SETD1B; [histone H3]-lysine36 N-trimethyltransferase: SETD2; [histone H3]-lysine36 N-dimethyltransferase NSD2: NSD2; [histone H3]-lysine4 N-dimethyltransferase / [histone H3]-lysine27 N-dimethyltransferase: NSD3; [histone H3]-lysine4/36 N-trimethyltransferase SMYD: SMYD1, SMYD3, SMYD2; [histone H3]-lysine79 N-trimethyltransferase: DOT1L; [histone H3]-lysine27 N-trimethyltransferase EZH2: EZH2; [histone H3]-lysine9 N-trimethyltransferase PRDM2: PRDM2, 106112052; [histone H3]-lysine36 N-dimethyltransferase NSD1: NSD1; [histone H3]-lysine27 N-trimethyltransferase EZH1: EZH1; [histone H3]-lysine9 N-trimethyltransferase SETDB2: SETDB2; calmodulin-lysine N-methyltransferase: CAMKMT.
N6,N6,N6-Trimethyl-L-lysine => (3S)-3-Hydroxy-N6,N6,N6-trimethyl-L-lysine. N6,N6,N6-Trimethyl-L-lysine + 2-Oxoglutarate + Oxygen <=> (3S)-3-Hydroxy-N6,N6,N6-trimethyl-L-lysine + Succinate + CO2 (R03451, EC 1.14.11.8). Catalysed by trimethyllysine dioxygenase: TMLHE (101920173).
4-Trimethylammoniobutanal => 4-Trimethylammoniobutanoate. 4-Trimethylammoniobutanal + NAD+ + H2O <=> 4-Trimethylammoniobutanoate + NADH + H+ (R03283, EC 1.2.1.3, 1.2.1.47). Catalysed by aldehyde dehydrogenase (NAD+): ALDH2 (101923880); aldehyde dehydrogenase family 9 member A1: ALDH9A1 (101920083); aldehyde dehydrogenase family 7 member A1: ALDH7A1.
4-Trimethylammoniobutanoate => Carnitine. 4-Trimethylammoniobutanoate + 2-Oxoglutarate + Oxygen <=> Carnitine + Succinate + CO2 (R02397, EC 1.14.11.1). Catalysed by gamma-butyrobetaine dioxygenase: BBOX1 (101921157).

Modules complete in this genome
Lysine degradation, lysine => saccharopine => acetoacetyl-CoA (M00032)
